A KEGG organism pathway
Organism: Stenotrophomonas sp. KCTC 12332 (Prokaryotes > Bacteria > other Gammaproteobacteria > Stenotrophomonas)
The steps and any description are KEGG's general ones. This genome's genes are matched to them by orthology.

Reaction sequence 1
Step 1: Phosphoenolpyruvate + CO2 => Oxaloacetate. Orthophosphate + Oxaloacetate <=> H2O + Phosphoenolpyruvate + CO2 (R00345, EC 4.1.1.31). Catalysed by phosphoenolpyruvate carboxylase: AXG53_14190.
Step 2: Oxaloacetate => (S)-Malate. (S)-Malate + NAD+ <=> Oxaloacetate + NADH + H+ (R00342, EC 1.1.1.37). Catalysed by malate dehydrogenase: AXG53_13365.

Reaction sequence 2 (genes listed for only part of it)
Step 1: CO2 + D-Ribulose 1,5-bisphosphate => 3-Phospho-D-glycerate. Reaction R00024. No gene is listed for this step.
Step 2: 3-Phospho-D-glycerate => 3-Phospho-D-glyceroyl phosphate. ATP + 3-Phospho-D-glycerate <=> ADP + 3-Phospho-D-glyceroyl phosphate (R01512, EC 2.7.2.3). Catalysed by phosphoglycerate kinase: AXG53_05075.
Step 3: 3-Phospho-D-glyceroyl phosphate => D-Glyceraldehyde 3-phosphate. D-Glyceraldehyde 3-phosphate + Orthophosphate + NAD+ <=> 3-Phospho-D-glyceroyl phosphate + NADH + H+ (R01061, EC 1.2.1.12). Catalysed by glyceraldehyde 3-phosphate dehydrogenase (phosphorylating): AXG53_05105.
Step 4: D-Glyceraldehyde 3-phosphate <=> Glycerone phosphate (R01015, EC 5.3.1.1). Catalysed by triosephosphate isomerase (TIM): AXG53_10685.
Step 5: D-Glyceraldehyde 3-phosphate + Glycerone phosphate => D-Fructose 1,6-bisphosphate. D-Fructose 1,6-bisphosphate <=> Glycerone phosphate + D-Glyceraldehyde 3-phosphate (R01068, EC 4.1.2.13). Catalysed by fructose-bisphosphate aldolase, class I: AXG53_05060.
Step 6: D-Fructose 1,6-bisphosphate => D-Fructose 6-phosphate. D-Fructose 1,6-bisphosphate + H2O <=> D-Fructose 6-phosphate + Orthophosphate (R00762, EC 3.1.3.11). Catalysed by fructose-1,6-bisphosphatase I: AXG53_17810.
Step 7: D-Fructose 6-phosphate + D-Glyceraldehyde 3-phosphate <=> D-Erythrose 4-phosphate + D-Xylulose 5-phosphate (R01067, EC 2.2.1.1). Catalysed by transketolase: AXG53_05150.
Step 8: D-Erythrose 4-phosphate + Glycerone phosphate => Sedoheptulose 1,7-bisphosphate. Sedoheptulose 1,7-bisphosphate <=> Glycerone phosphate + D-Erythrose 4-phosphate (R01829, EC 4.1.2.13). Catalysed by fructose-bisphosphate aldolase, class I: AXG53_05060.
Step 9: From the product of step 7: D-Erythrose 4-phosphate + D-Fructose 6-phosphate => Sedoheptulose 7-phosphate + D-Glyceraldehyde 3-phosphate. Sedoheptulose 7-phosphate + D-Glyceraldehyde 3-phosphate <=> D-Erythrose 4-phosphate + D-Fructose 6-phosphate (R08575, EC 2.2.1.2). Catalysed by transaldolase: AXG53_13865, AXG53_17295.
Step 10: From the product of step 8: Sedoheptulose 1,7-bisphosphate => Sedoheptulose 7-phosphate. Reaction R01845. No gene is listed for this step.
Step 11: Sedoheptulose 7-phosphate + D-Glyceraldehyde 3-phosphate <=> D-Ribose 5-phosphate + D-Xylulose 5-phosphate (R01641, EC 2.2.1.1). Catalysed by transketolase: AXG53_05150.
Step 12: D-Ribose 5-phosphate <=> D-Ribulose 5-phosphate (R01056, EC 5.3.1.6). Catalysed by ribose 5-phosphate isomerase A: AXG53_05370; ribose 5-phosphate isomerase B: AXG53_17690.
Step 13: From the product of step 11: D-Xylulose 5-phosphate => D-Ribulose 5-phosphate. D-Ribulose 5-phosphate <=> D-Xylulose 5-phosphate (R01529, EC 5.1.3.1). Catalysed by ribulose-phosphate 3-epimerase: AXG53_15790.
Step 14: D-Ribulose 5-phosphate => D-Ribulose 1,5-bisphosphate. Reaction R01523. No gene is listed for this step.

Further reactions
(S)-Malate <=> Pyruvate + CO2. (S)-Malate + NADP+ <=> Pyruvate + CO2 + NADPH + H+ (R00216, EC 1.1.1.40). Catalysed by malate dehydrogenase (oxaloacetate-decarboxylating)(NADP+): AXG53_05675.

Name of this pathway: Carbon fixation in photosynthetic organisms - Stenotrophomonas sp. KCTC 12332
KEGG pathway stek00710
Class: Metabolism > Energy metabolism

Modules complete in this genome
CAM (Crassulacean acid metabolism), dark (M00168)
